MapMan bin: Chromatin organisation > post-translational histone modification
Species: Dioscorea dumetorum
Database: MapMan bin assignment (PLAZA 5.0)
Identifier: 12.3
Parent bin: Chromatin organisation
Child terms with annotated genes: Chromatin organisation > post-translational histone modification > histone acetylation (28); Chromatin organisation > post-translational histone modification > histone deacetylation (42); Chromatin organisation > post-translational histone modification > histone lysine methylation (89); Chromatin organisation > post-translational histone modification > histone arginine methylation (7); Chromatin organisation > post-translational histone modification > histone phosphorylation (11); Chromatin organisation > post-translational histone modification > PRC1 bifunctional histone ubiquitination and methylation reader complex (35)

Chromatin organisation > post-translational histone modification > histone acetylation (28):
- DDU002G0603
- DDU006G0007
- DDU008G0008
- DDU029G0150
- DDU049G0252
- DDU049G0586
- DDU132G0006
- DDU273G0271
- DDU424G0009
- DDU444G0163
- DDU469G0410
- DDU479G0118
- DDU512G0125
- DDU540G0001
- DDU556G0460
- DDU556G1239
- DDU615G0003
- DDU724G0008
- DDU732G0024
- DDU743G0181
- DDU775G0163
- DDU775G0172
- DDU791G0018
- DDU801G0177
- DDU801G0397
- DDU914G0151
- DDU914G0229
- DDU920G0004

Chromatin organisation > post-translational histone modification > histone deacetylation (42):
DDU002G0306, DDU002G0430, DDU027G0122, DDU027G0144, DDU050G0005, DDU059G0002, DDU102G0237, DDU123G0034, DDU217G0001, DDU273G0184, DDU405G0018, DDU424G0022, DDU427G0011, DDU473G0083, DDU496G0016, DDU550G0383, DDU550G0664, DDU556G0202, DDU556G0512, DDU556G0983, DDU556G1049, DDU559G0024, DDU559G0048, DDU588G0010, DDU590G0009,
DDU613G0053, DDU613G0074, DDU613G0424, DDU613G0609, DDU615G0015, DDU689G0031, DDU739G0252, DDU773G0006, DDU780G0004, DDU801G0053, DDU801G0070, DDU801G0136, DDU841G0012, DDU877G0004, DDU879G0204, DDU900G0013, DDU908G0018

Chromatin organisation > post-translational histone modification > histone lysine methylation (89):
DDU029G0113 DDU043G0021 DDU049G0039 DDU049G0427 DDU051G0015 DDU066G0016 DDU088G0097 DDU091G0002 DDU094G0011 DDU152G0004 DDU165G0029 DDU174G0033 DDU214G0009 DDU253G0012 DDU272G0028 DDU272G0099 DDU272G0105 DDU273G0431 DDU274G0125 DDU274G0226 DDU274G0577 DDU274G0584 DDU311G0007 DDU314G0085 DDU314G0142
DDU336G0019 DDU353G0022 DDU376G0026 DDU407G0627 DDU456G0015 DDU463G0010 DDU477G0297 DDU498G0007 DDU500G0026 DDU500G0273 DDU506G0268 DDU506G0311 DDU509G0298 DDU512G0372 DDU524G0282 DDU526G0071 DDU526G0079 DDU539G0014 DDU550G0144 DDU556G0155 DDU556G0237 DDU556G0581 DDU556G0650 DDU556G0853 DDU556G1211
DDU556G1292 DDU564G0005 DDU565G0103 DDU565G0293 DDU565G0314 DDU612G0015 DDU612G0077 DDU613G0343 DDU613G0359 DDU613G0373 DDU613G0397 DDU613G0544 DDU622G0010 DDU625G0009 DDU637G0050 DDU640G0024 DDU648G0005 DDU681G0270 DDU689G0177 DDU689G0488 DDU693G0015 DDU693G0406 DDU693G0518 DDU693G0620 DDU721G0084
DDU758G0008 DDU763G0001 DDU767G0014 DDU770G0001 DDU775G0140 DDU783G0001 DDU801G0320 DDU827G0005 DDU844G0013 DDU845G0022 DDU866G0004 DDU888G0111 DDU895G0015 DDU914G0247

Chromatin organisation > post-translational histone modification > histone arginine methylation (7):
- DDU043G0008
- DDU229G0017
- DDU230G0026
- DDU314G0237
- DDU314G0456
- DDU524G0370
- DDU879G0400

Chromatin organisation > post-translational histone modification > histone phosphorylation (11):
DDU049G0132, DDU068G0006, DDU245G0006, DDU246G0007, DDU254G0007, DDU314G0175, DDU469G0292, DDU509G0275, DDU521G0083, DDU526G0123, DDU613G0253

Chromatin organisation > post-translational histone modification > PRC1 bifunctional histone ubiquitination and methylation reader complex (35):
- DDU049G0077
- DDU049G0360
- DDU049G0595
- DDU145G0018
- DDU191G0004
- DDU211G0006
- DDU213G0003
- DDU237G0002
- DDU238G0012
- DDU256G0298
- DDU256G0461
- DDU272G0044
- DDU274G0435
- DDU274G0521
- DDU291G0016
- DDU298G0015
- DDU374G0003
- DDU406G0007
- DDU444G0059
- DDU445G0155
- DDU470G0012
- DDU509G0312
- DDU550G0020
- DDU556G0850
- DDU613G0793
- DDU693G0009
- DDU693G0048
- DDU693G0213
- DDU743G0043
- DDU743G0185
- DDU775G0123
- DDU842G0012
- DDU860G0019
- DDU874G0007
- DDU879G0397
